# Carbapenem biosynthesis - Hoeflea sp. IMCC20628
KEGG pathway hoe00332
Organism: Hoeflea sp. IMCC20628 (Prokaryotes > Bacteria > Alphaproteobacteria > Hoeflea)
The steps and any description are KEGG's general ones. This genome's genes are matched to them by orthology.
Class: Metabolism > Biosynthesis of other secondary metabolites

Carbapenems are broad-spectrum beta-lactam antibiotics, which are often considered as the antibiotics of last resort. A naturally occurring carbapenem, thienamycin, was first discovered in Streptomyces cattleya. This diagram shows how a simple carbapenem, carbapenem-3-carboxylate, is synthesized from malonyl-CoA and pyrroline-5-carboxylate. For structurally complex carbapenems, such as thienamycin, olivanic acid, epi-thienamycin and carbapenems of the OA-6129 group, uncertainty remains about the mechanism and timing for the inversion of the C-5 carbapenam bridgehead, the desaturation of the C-2/C-3 bond and the attachment of the C-2 and C-6 side chains.

## Reactions
* L-Glutamate => L-Glutamyl 5-phosphate. ATP + L-Glutamate <=> ADP + L-Glutamyl 5-phosphate (R00239, EC 2.7.2.11). Catalysed by glutamate 5-kinase: IMCC20628_02911, IMCC20628_04440.
* L-Glutamyl 5-phosphate => L-Glutamate 5-semialdehyde. L-Glutamate 5-semialdehyde + Orthophosphate + NADP+ <=> L-Glutamyl 5-phosphate + NADPH + H+ (R03313, EC 1.2.1.41). Catalysed by glutamate-5-semialdehyde dehydrogenase: IMCC20628_02913, IMCC20628_04439.

## Compounds on the reference map, across all species
CoA; L-Glutamate; Malonyl-CoA; L-Proline; Pantetheine; Pantetheine 4'-phosphate; L-Glutamate 5-semialdehyde; L-Glutamyl 5-phosphate; (S)-1-Pyrroline-5-carboxylate; Thienamycin; (5R)-Carbapen-2-em-3-carboxylate; Epithienamycin E; (2S,5S)-trans-Carboxymethylproline; (3S,5S)-Carbapenam-3-carboxylic acid; 8-Dehydroxythienamycin; Northienamycin; PS-5; OA-6129 B1; OA-6129 B2; N-Acetylthienamycin; Epithienamycin F; OA-6129 A; OA-6129 C; MM 4550; Deacetylepithienamycin F; C20818; C20819; 2,3-Dihydrothienamycin; C20821; C20822; C20823; (2R,3R,5R)-2-(S-Pantetheinyl)-carbapenam-3-carboxylate; (2R,3R,5S,6R)-6-(Methyl)-2-(S-pantetheinyl)-carbapenam-3-carboxylate; (2R,3R,5S,6R)-6-(Ethyl)-2-(S-pantetheinyl)-carbapenam-3-carboxylate; 6-Desethyl-OA-6129 A; C23073

## Related pathways
* Arginine and proline metabolism
